MapMan bin: Cellular respiration > oxidative phosphorylation > alternative NAD(P)H dehydrogenase activities > type-II NAD(P)H dehydrogenase activities > NAD(P)H dehydrogenase (NDB)
Species: Miscanthus sinensis
Database: MapMan bin assignment (PLAZA 5.0)
Identifier: 2.4.2.1.2
Parent bin: Cellular respiration > oxidative phosphorylation > alternative NAD(P)H dehydrogenase activities > type-II NAD(P)H dehydrogenase activities

Genes assigned to this bin (6):
- MisinT053400
- MisinT051400
- Misin06G281200
- Misin19G266800
- Misin18G235800
- Misin05G293200
